RNA biosynthesis > organelle machinery > RNA polymerase activities > plastid-encoded RNA polymerase (PEP) complex > core components > core component RpoC2
Physcomitrium patens, MapMan bin assignment (MapMan store resource 542)

Identifier: 15.6.1.2.1.4
Parent bin: RNA biosynthesis > organelle machinery > RNA polymerase activities > plastid-encoded RNA polymerase (PEP) complex > core components

Genes assigned to this bin (1):
- p60290|rpoc2_phypa
